Amino sugar and nucleotide sugar metabolism - Acromyrmex echinatior (Panamanian leafcutter ant)
KEGG pathway aec00520
Organism: Acromyrmex echinatior (Panamanian leafcutter ant) (Eukaryotes > Animals > Insects > Hymenoptera)
Projected from a reference pathway through KEGG orthologs, so not all of it need apply to this organism.
Class: Metabolism > Glycan biosynthesis and metabolism

[UDP-GlcNAc biosynthesis, eukaryotes, Fru-6P => UDP-GlcNAc (module M00892, complete in this genome)]
1) D-Fructose 6-phosphate => D-Glucosamine 6-phosphate. L-Glutamine + D-Fructose 6-phosphate <=> L-Glutamate + D-Glucosamine 6-phosphate (R00768, EC 2.6.1.16). Catalysed by glutamine---fructose-6-phosphate transaminase (isomerizing): Gfat2 (105148856).
2) D-Glucosamine 6-phosphate => N-Acetyl-D-glucosamine 6-phosphate. Acetyl-CoA + D-Glucosamine 6-phosphate <=> CoA + N-Acetyl-D-glucosamine 6-phosphate (R02058, EC 2.3.1.4). Catalysed by glucosamine-phosphate N-acetyltransferase: Gnpnat (105142907).
3) N-Acetyl-D-glucosamine 6-phosphate <=> N-Acetyl-alpha-D-glucosamine 1-phosphate (R08193, EC 5.4.2.3). Catalysed by phosphoacetylglucosamine mutase: nst (105150102).
4) N-Acetyl-alpha-D-glucosamine 1-phosphate => UDP-N-acetyl-alpha-D-glucosamine. UTP + N-Acetyl-alpha-D-glucosamine 1-phosphate <=> Diphosphate + UDP-N-acetyl-alpha-D-glucosamine (R00416, EC 2.7.7.23). Catalysed by UDP-N-acetylglucosamine/UDP-N-acetylgalactosamine diphosphorylase: mmy (105151716).

[UDP-Glc biosynthesis, Glc => UDP-Glc (module M00549, complete in this genome)]
1) alpha-D-Glucose => alpha-D-Glucose 6-phosphate. ATP + alpha-D-Glucose <=> ADP + alpha-D-Glucose 6-phosphate (R01786, EC 2.7.1.1). Catalysed by hexokinase: Hex-A (105146498), 105150471.
2) alpha-D-Glucose 6-phosphate <=> D-Glucose 1-phosphate. D-Glucose 1-phosphate <=> alpha-D-Glucose 6-phosphate (R00959, EC 5.4.2.2). Catalysed by phosphoglucomutase: Pgm1 (105146567); phosphoglucomutase / phosphopentomutase: Pgm2a (105152606).
3) D-Glucose 1-phosphate <=> UDP-glucose. UTP + D-Glucose 1-phosphate <=> Diphosphate + UDP-glucose (R00289, EC 2.7.7.9). Catalysed by UTP--glucose-1-phosphate uridylyltransferase: UGP (105153424).

[GDP-Man biosynthesis, Man => GDP-Man (module M01015, complete in this genome)]
1) D-Mannose => D-Mannose 6-phosphate. ATP + D-Mannose <=> ADP + D-Mannose 6-phosphate (R01326, EC 2.7.1.1). Catalysed by hexokinase: Hex-A, 105150471.
2) D-Mannose 6-phosphate <=> D-Mannose 1-phosphate (R01818, EC 5.4.2.8). Catalysed by phosphomannomutase: Pmm2 (105152768).
3) D-Mannose 1-phosphate <=> GDP-mannose. GTP + D-Mannose 1-phosphate <=> Diphosphate + GDP-mannose (R00885, EC 2.7.7.13). Catalysed by mannose-1-phosphate guanylyltransferase: Gmppa (105146920), Gmppb (105151715).

[UDP-Gal biosynthesis, Gal => UDP-Gal (module M00554, complete in this genome)]
1) alpha-D-Galactose => alpha-D-Galactose 1-phosphate. ATP + alpha-D-Galactose <=> ADP + alpha-D-Galactose 1-phosphate (R01092, EC 2.7.1.6). Catalysed by galactokinase: 105145028.
2) alpha-D-Galactose 1-phosphate <=> UDP-alpha-D-galactose. UDP-glucose + alpha-D-Galactose 1-phosphate <=> D-Glucose 1-phosphate + UDP-alpha-D-galactose (R00955, EC 2.7.7.12). Catalysed by UDPglucose--hexose-1-phosphate uridylyltransferase: Galt (105146315).

[UDP-Xyl/L-Ara biosynthesis, UDP-Glc => UDP-Xyl => UDP-L-Ala (module M00997, partly present)]
1) UDP-glucose => UDP-glucuronate. UDP-glucose + H2O + 2 NAD+ <=> UDP-glucuronate + 2 NADH + 2 H+ (R00286, EC 1.1.1.22). Catalysed by UDPglucose 6-dehydrogenase: sgl (105149441).
2) UDP-glucuronate => UDP-D-xylose. UDP-glucuronate <=> UDP-D-xylose + CO2 (R01384, EC 4.1.1.35). Catalysed by UDP-glucuronate decarboxylase: Uxs (105154623).
3) UDP-D-xylose <=> UDP-L-arabinose. Reaction R01473. No gene is listed for this step.

[Further reactions]
* N-Acetyl-alpha-D-galactosamine 1-phosphate <=> UDP-N-acetyl-D-galactosamine. UTP + N-Acetyl-alpha-D-galactosamine 1-phosphate <=> Diphosphate + UDP-N-acetyl-D-galactosamine (R10183, EC 2.7.7.83). Catalysed by UDP-N-acetylglucosamine/UDP-N-acetylgalactosamine diphosphorylase: mmy.
* N-Acetyl-D-glucosamine => N-Acetyl-D-glucosamine 6-phosphate. ATP + N-Acetyl-D-glucosamine <=> ADP + N-Acetyl-D-glucosamine 6-phosphate (R01201, EC 2.7.1.59). Catalysed by N-acetylglucosamine kinase: Nagk (105146551).
* D-Fructose 6-phosphate <=> D-Mannose 6-phosphate. D-Mannose 6-phosphate <=> D-Fructose 6-phosphate (R00772, EC 5.3.1.8). Catalysed by mannose-6-phosphate isomerase: Mpi (105151845).
* UDP-glucose <=> UDP-alpha-D-galactose (R00291, EC 5.1.3.2). Catalysed by UDP-glucose 4-epimerase: 105148777, Gale (105148864).
* D-Glucosamine 6-phosphate => D-Fructose 6-phosphate. D-Glucosamine 6-phosphate + H2O <=> D-Fructose 6-phosphate + Ammonia (R00765, EC 3.5.99.6). Catalysed by glucosamine-6-phosphate deaminase: Oscillin (105151196).
* UDP-N-acetyl-alpha-D-glucosamine => Chitin. UDP-N-acetyl-alpha-D-glucosamine + Chitin <=> UDP + Chitin (R02335, EC 2.4.1.16). Catalysed by chitin synthase: kkv (105145297), 105154781.
* Chitin => N-Acetyl-D-glucosamine. Chitin + H2O <=> N-Acetyl-D-glucosamine + Chitin (R01206, EC 3.2.1.14). Catalysed by chitinase: 105143323, 105146409, 105146762, 105147384, Cht7 (105150325), 105152841, 105150672, Idgf4 (105153674).
* N-Acetyl-D-glucosamine 6-phosphate => D-Glucosamine 6-phosphate. N-Acetyl-D-glucosamine 6-phosphate + H2O <=> D-Glucosamine 6-phosphate + Acetate (R02059, EC 3.5.1.25). Catalysed by N-acetylglucosamine-6-phosphate deacetylase: 105147331.
* D-Glucosamine => D-Glucosamine 6-phosphate. ATP + D-Glucosamine <=> ADP + D-Glucosamine 6-phosphate (R01961, EC 2.7.1.1). Catalysed by hexokinase: Hex-A, 105150471.
* Chitin => Chitobiose. Chitin + H2O <=> Chitobiose + Chitin (R02334, EC 3.2.1.14). Catalysed by chitinase: 105143323, 105146409, 105146762, 105147384, Cht7, 105152841, 105150672, Idgf4.
* Chitobiose => N-Acetyl-D-glucosamine. Chitobiose + H2O <=> 2 N-Acetyl-D-glucosamine (R00022, EC 3.2.1.52). Catalysed by hexosaminidase: Hexo1 (105143484), 105153057.
* alpha-D-Glucose 6-phosphate <=> beta-D-Fructose 6-phosphate (R02740, EC 5.3.1.9). Catalysed by glucose-6-phosphate isomerase: Pgi (105144109).
* alpha-D-Glucose 6-phosphate <=> D-Fructose 6-phosphate (R13199, EC 5.3.1.9). Catalysed by glucose-6-phosphate isomerase: Pgi.
* GDP-L-fucose <=> GDP-4-dehydro-6-deoxy-D-mannose. GDP-L-fucose + NADP+ <=> GDP-4-dehydro-6-deoxy-D-mannose + NADPH + H+ (R05692, EC 1.1.1.271). Catalysed by GDP-L-fucose synthase: Gmer (105153760).
* D-Fructose => D-Fructose 6-phosphate. ATP + D-Fructose <=> ADP + D-Fructose 6-phosphate (R00760, EC 2.7.1.1). Catalysed by hexokinase: Hex-A, 105150471.
* N-Acetyl-D-galactosamine => N-Acetyl-alpha-D-galactosamine 1-phosphate. N-Acetyl-D-galactosamine + ATP <=> N-Acetyl-alpha-D-galactosamine 1-phosphate + ADP (R08967, EC 2.7.1.157). Catalysed by N-acetylgalactosamine kinase: Galk (105145674).

[Other genes on the map]
* 105150576: N-acylneuraminate-9-phosphatase [K01097; EC 3.1.3.29]
* 105151782: N-acetylneuraminate lyase-like [K01639; EC 4.1.3.3]
* 105151806: N-acetylneuraminate lyase-like [K01639; EC 4.1.3.3]
* 105146189: cytochrome b5 reductase 4 isoform X1 [K00326; EC 1.6.2.2]
* 105150897: NADH-cytochrome b5 reductase-like isoform X1 [K00326; EC 1.6.2.2]
* 105148589: NADH-cytochrome b5 reductase 2 isoform X1 [K00326; EC 1.6.2.2]
* Gmd (105149463): GDP-mannose 4,6 dehydratase [K01711; EC 4.2.1.47]

[Modules complete in this genome]
* UDP-Glc biosynthesis, Glc => UDP-Glc (M00549)
* UDP-Gal biosynthesis, Gal => UDP-Gal (M00554)
* UDP-GlcNAc biosynthesis, eukaryotes, Fru-6P => UDP-GlcNAc (M00892)
* UDP-GlcNAc biosynthesis, GlcNAc => UDP-GlcNAc (M01003)
* GDP-Man biosynthesis, Man => GDP-Man (M01015)
* GDP-Man biosynthesis, Fru-6P => GDP-Man (M01000)
